Glycine cleavage in Phocaeicola salanitronis DSM 18170

Genome GCF_000190575.1 (Bacteroidota); 5 of 5 orthologous groups present.

- GcvP1, Glycine cleavage system protein P (pyridoxal-binding), N-terminal domain (COG0403; EC 1.4.4.2): BACSA_RS03320 (WP_013616706.1, 949 aa)
- GcvP2, Glycine cleavage system protein P (pyridoxal-binding), C-terminal domain (COG1003; EC 1.4.4.2): BACSA_RS03320 (WP_013616706.1, 949 aa)
- GcvT, Glycine cleavage system protein T (aminomethyltransferase) (COG0404; EC 2.1.2.10): BACSA_RS17160 (WP_013619287.1, 361 aa)
- GcvH, Glycine cleavage system protein H (lipoate-binding) (COG0509): BACSA_RS09905 (WP_013617969.1, 126 aa)
- Lpd, Dihydrolipoyl dehydrogenase (COG1249; EC 1.8.1.4): BACSA_RS12185 (WP_013618395.1, 446 aa)
